Lysine biosynthesis - Caminibacter mediatlanticus
KEGG pathway cmed00300
Organism: Caminibacter mediatlanticus (Prokaryotes > Bacteria > Campylobacterota > Caminibacter)
Derived from the reference map by orthology, which does not show that the pathway is active here.
Class: Metabolism > Amino acid metabolism

## Lysine biosynthesis, succinyl-DAP pathway, aspartate => lysine (module M00016, complete in this genome)
Step 1: L-Aspartate => 4-Phospho-L-aspartate. ATP + L-Aspartate <=> ADP + 4-Phospho-L-aspartate (R00480, EC 2.7.2.4). Catalysed by aspartate kinase: FE773_05265.
Step 2: 4-Phospho-L-aspartate => L-Aspartate 4-semialdehyde. L-Aspartate 4-semialdehyde + Orthophosphate + NADP+ <=> 4-Phospho-L-aspartate + NADPH + H+ (R02291, EC 1.2.1.11). Catalysed by aspartate-semialdehyde dehydrogenase: FE773_06385.
Step 3: L-Aspartate 4-semialdehyde => (2S,4S)-4-Hydroxy-2,3,4,5-tetrahydrodipicolinate. L-Aspartate 4-semialdehyde + Pyruvate <=> (2S,4S)-4-Hydroxy-2,3,4,5-tetrahydrodipicolinate + H2O (R10147, EC 4.3.3.7). Catalysed by 4-hydroxy-tetrahydrodipicolinate synthase: FE773_05970.
Step 4: (2S,4S)-4-Hydroxy-2,3,4,5-tetrahydrodipicolinate => 2,3,4,5-Tetrahydrodipicolinate. 2,3,4,5-Tetrahydrodipicolinate + NAD+ + H2O <=> (2S,4S)-4-Hydroxy-2,3,4,5-tetrahydrodipicolinate + NADH + H+ (R04198, EC 1.17.1.8). Catalysed by 4-hydroxy-tetrahydrodipicolinate reductase: FE773_08515. Alternatively: 2,3,4,5-Tetrahydrodipicolinate + NADP+ + H2O <=> (2S,4S)-4-Hydroxy-2,3,4,5-tetrahydrodipicolinate + NADPH + H+ (R04199, EC 1.17.1.8). Catalysed by 4-hydroxy-tetrahydrodipicolinate reductase: FE773_08515.
Step 5: 2,3,4,5-Tetrahydrodipicolinate => N-Succinyl-2-L-amino-6-oxoheptanedioate. Succinyl-CoA + 2,3,4,5-Tetrahydrodipicolinate + H2O <=> CoA + N-Succinyl-2-L-amino-6-oxoheptanedioate (R04365, EC 2.3.1.117). Catalysed by 2,3,4,5-tetrahydropyridine-2,6-dicarboxylate N-succinyltransferase: FE773_02150.
Step 6: N-Succinyl-2-L-amino-6-oxoheptanedioate <=> N-Succinyl-LL-2,6-diaminoheptanedioate. N-Succinyl-LL-2,6-diaminoheptanedioate + 2-Oxoglutarate <=> N-Succinyl-2-L-amino-6-oxoheptanedioate + L-Glutamate (R04475, EC 2.6.1.17). Catalysed by acetylornithine/N-succinyldiaminopimelate aminotransferase: FE773_07275.
Step 7: N-Succinyl-LL-2,6-diaminoheptanedioate => LL-2,6-Diaminoheptanedioate. N-Succinyl-LL-2,6-diaminoheptanedioate + H2O <=> Succinate + LL-2,6-Diaminoheptanedioate (R02734, EC 3.5.1.18). Catalysed by succinyl-diaminopimelate desuccinylase: dapE (FE773_05030).
Step 8: LL-2,6-Diaminoheptanedioate <=> meso-2,6-Diaminoheptanedioate (R02735, EC 5.1.1.7). Catalysed by diaminopimelate epimerase: FE773_01180.
Step 9: meso-2,6-Diaminoheptanedioate => L-Lysine. meso-2,6-Diaminoheptanedioate <=> L-Lysine + CO2 (R00451, EC 4.1.1.20). Catalysed by diaminopimelate decarboxylase: FE773_04895, lysA (FE773_04530).

## Further reactions
* meso-2,6-Diaminoheptanedioate => UDP-N-acetylmuramoyl-L-alanyl-gamma-D-glutamyl-meso-2,6-diaminopimelate. ATP + UDP-N-acetylmuramoyl-L-alanyl-D-glutamate + meso-2,6-Diaminoheptanedioate <=> ADP + Orthophosphate + UDP-N-acetylmuramoyl-L-alanyl-gamma-D-glutamyl-meso-2,6-diaminopimelate (R02788, EC 6.3.2.13). Catalysed by UDP-N-acetylmuramoyl-L-alanyl-D-glutamate--2,6-diaminopimelate ligase: FE773_01590.
* UDP-N-acetylmuramoyl-L-alanyl-gamma-D-glutamyl-meso-2,6-diaminopimelate => UDP-N-acetylmuramoyl-L-alanyl-D-glutamyl-6-carboxy-L-lysyl-D-alanyl-D-alanine. ATP + UDP-N-acetylmuramoyl-L-alanyl-gamma-D-glutamyl-meso-2,6-diaminopimelate + D-Alanyl-D-alanine <=> ADP + Orthophosphate + UDP-N-acetylmuramoyl-L-alanyl-D-glutamyl-6-carboxy-L-lysyl-D-alanyl-D-alanine (R04617, EC 6.3.2.10). Catalysed by UDP-N-acetylmuramoyl-tripeptide--D-alanyl-D-alanine ligase: FE773_05865.
* L-Homoserine <=> L-Aspartate 4-semialdehyde. L-Homoserine + NAD+ <=> L-Aspartate 4-semialdehyde + NADH + H+ (R01773, EC 1.1.1.3). Catalysed by homoserine dehydrogenase: FE773_03255.
* L-Homoserine <=> L-Aspartate 4-semialdehyde. L-Homoserine + NADP+ <=> L-Aspartate 4-semialdehyde + NADPH + H+ (R01775, EC 1.1.1.3). Catalysed by homoserine dehydrogenase: FE773_03255.

## Modules complete in this genome
* Lysine biosynthesis, succinyl-DAP pathway, aspartate => lysine (M00016)
